Photosynthesis > photophosphorylation > cytochrome b6/f complex > component PetM/VII
Cucumis sativus L., MapMan bin assignment (PLAZA 5.0)

Identifier: 1.1.2.7
Parent bin: Photosynthesis > photophosphorylation > cytochrome b6/f complex

Genes assigned to this bin (1):
- CsaV3_7G010090
